Menaquinone biosynthesis in Sutterella parvirubra YIT 11816

Class: Quinol/quinone metabolism. Proteins placed by automatic annotation (unreviewed entries).

Sub-pathway: menaquinol from 1,4-dihydroxy-2-naphthoate
Step 1 of 2: 1,4-dihydroxy-2-naphthoate polyprenyltransferase (EC 2.5.1.74). Genes: menA (HMPREF9440_00039, H3KBE4)
  an all-trans-polyprenyl diphosphate + 1,4-dihydroxy-2-naphthoate + H(+) = a 2-demethylmenaquinol + CO2 + diphosphate [RHEA:26478]
Step 2 of 2: demethylmenaquinone methyltransferase (EC 2.1.1.163); 2-methoxy-6-polyprenyl-1,4-benzoquinol methylase (EC 2.1.1.201). Genes: ubiE (HMPREF9440_01493, H3KFH6)
  a 2-demethylmenaquinol + S-adenosyl-L-methionine = a menaquinol + S-adenosyl-L-homocysteine + H(+) [RHEA:42640]
  a 2-methoxy-6-(all-trans-polyprenyl)benzene-1,4-diol + S-adenosyl-L-methionine = a 5-methoxy-2-methyl-3-(all-trans-polyprenyl)benzene-1,4-diol + S-adenosyl-L-homocysteine + H(+) [RHEA:28286]

Not placed at a step:
Member: 1,4-dihydroxy-2-naphthoyl-CoA synthase (EC 4.1.3.36). Genes: menB (HMPREF9440_01122, H3KEF8)
  2-succinylbenzoyl-CoA + H(+) = 1,4-dihydroxy-2-naphthoyl-CoA + H2O [RHEA:26562]
